Vesicle trafficking > ER export trafficking > Coat protein II (COPII) coatomer machinery > coat protein complex > Sec23/24 cargo adaptor subcomplex > component Sec24
Brassica napus, MapMan bin assignment (PLAZA 5.0)

Identifier: 22.1.1.1.3.2
Parent bin: Vesicle trafficking > ER export trafficking > Coat protein II (COPII) coatomer machinery > coat protein complex > Sec23/24 cargo adaptor subcomplex

Genes assigned to this bin (9):
A06p22040 A03p35070 A01p05710 BNapus_Darmor_BZH_scaffold_109p00240 C05p60290 C01p06290 C03p42650 A05p41100 C03p69320
